A KEGG organism pathway
Organism: Methanobrevibacter millerae (Prokaryotes > Archaea > Methanobacteriota > Methanobrevibacter)
Projected from a reference pathway through KEGG orthologs, so not all of it need apply to this organism.

Reactions:
Acetoacetyl-[acp] <=> (3R)-3-Hydroxybutanoyl-[acyl-carrier protein]. (3R)-3-Hydroxybutanoyl-[acyl-carrier protein] + NADP+ <=> Acetoacetyl-[acp] + NADPH + H+ (R04533, EC 1.1.1.100). Catalysed by 3-oxoacyl-[acyl-carrier protein] reductase: fabG (sm9_0890).
3-Oxohexanoyl-[acp] <=> (3R)-3-Hydroxyhexanoyl-[acyl-carrier protein]. (3R)-3-Hydroxyhexanoyl-[acyl-carrier protein] + NADP+ <=> 3-Oxohexanoyl-[acp] + NADPH + H+ (R04953, EC 1.1.1.100). Catalysed by 3-oxoacyl-[acyl-carrier protein] reductase: fabG.
3-Oxooctanoyl-[acp] <=> (3R)-3-Hydroxyoctanoyl-[acyl-carrier protein]. (3R)-3-Hydroxyoctanoyl-[acyl-carrier protein] + NADP+ <=> 3-Oxooctanoyl-[acp] + NADPH + H+ (R04536, EC 1.1.1.100). Catalysed by 3-oxoacyl-[acyl-carrier protein] reductase: fabG.
3-Oxodecanoyl-[acp] <=> (3R)-3-Hydroxydecanoyl-[acyl-carrier protein]. (3R)-3-Hydroxydecanoyl-[acyl-carrier protein] + NADP+ <=> 3-Oxodecanoyl-[acp] + NADPH (R04534, EC 1.1.1.100). Catalysed by 3-oxoacyl-[acyl-carrier protein] reductase: fabG.
3-Oxododecanoyl-[acp] <=> (3R)-3-Hydroxydodecanoyl-[acyl-carrier protein]. (3R)-3-Hydroxydodecanoyl-[acyl-carrier protein] + NADP+ <=> 3-Oxododecanoyl-[acp] + NADPH + H+ (R04964, EC 1.1.1.100). Catalysed by 3-oxoacyl-[acyl-carrier protein] reductase: fabG.
3-Oxotetradecanoyl-[acp] <=> (3R)-3-Hydroxytetradecanoyl-[acyl-carrier protein]. (3R)-3-Hydroxytetradecanoyl-[acyl-carrier protein] + NADP+ <=> 3-Oxotetradecanoyl-[acp] + NADPH + H+ (R04566, EC 1.1.1.100). Catalysed by 3-oxoacyl-[acyl-carrier protein] reductase: fabG.
3-Oxohexadecanoyl-[acp] <=> (3R)-3-Hydroxypalmitoyl-[acyl-carrier protein]. (3R)-3-Hydroxypalmitoyl-[acyl-carrier protein] + NADP+ <=> 3-Oxohexadecanoyl-[acp] + NADPH + H+ (R04543, EC 1.1.1.100). Catalysed by 3-oxoacyl-[acyl-carrier protein] reductase: fabG.
Hexadecanoic acid => Palmitoyl-CoA. ATP + Hexadecanoic acid + CoA <=> AMP + Palmitoyl-CoA + Diphosphate (R01280, EC 6.2.1.3). Catalysed by long-chain-fatty-acid---CoA ligase: sm9_0643.
3-Oxoacyl-[acyl-carrier protein] <=> (3R)-3-Hydroxyacyl-[acyl-carrier protein]. (3R)-3-Hydroxyacyl-[acyl-carrier protein] + NADP+ <=> 3-Oxoacyl-[acyl-carrier protein] + NADPH + H+ (R02767, EC 1.1.1.100). Catalysed by 3-oxoacyl-[acyl-carrier protein] reductase: fabG.
3-Oxostearoyl-[acp] <=> (3R)-3-Hydroxyoctadecanoyl-[acyl-carrier protein]. 3-Oxostearoyl-[acp] + NADPH + H+ <=> (3R)-3-Hydroxyoctadecanoyl-[acyl-carrier protein] + NADP+ (R07763, EC 1.1.1.100). Catalysed by 3-oxoacyl-[acyl-carrier protein] reductase: fabG.
Long-chain fatty acid => Long-chain acyl-CoA. ATP + Long-chain fatty acid + CoA <=> AMP + Diphosphate + Long-chain acyl-CoA (R00390, EC 6.2.1.3). Catalysed by long-chain-fatty-acid---CoA ligase: sm9_0643.

Compounds on the reference map, across all species:
Acetyl-CoA; Malonyl-CoA; Palmitoyl-CoA; Acyl-[acyl-carrier protein]; Acyl-carrier protein; Hexadecanoic acid; Malonate; Long-chain fatty acid; 3-Oxoacyl-[acyl-carrier protein]; trans-2,3-Dehydroacyl-[acyl-carrier protein]; (9Z)-Octadecenoic acid; Oleoyl-[acyl-carrier protein]; Malonyl-[acyl-carrier protein]; (3R)-3-Hydroxyacyl-[acyl-carrier protein]; Octadecanoic acid; Decanoic acid; Dodecanoic acid; Long-chain acyl-CoA; Acetyl-[acyl-carrier protein]; Octadecanoyl-[acyl-carrier protein]; cis-Dec-3-enoyl-[acp]; But-2-enoyl-[acyl-carrier protein]; (3R)-3-Hydroxybutanoyl-[acyl-carrier protein]; (3R)-3-Hydroxydecanoyl-[acyl-carrier protein]; (3R)-3-Hydroxyoctanoyl-[acyl-carrier protein]; (3R)-3-Hydroxypalmitoyl-[acyl-carrier protein]; (3R)-3-Hydroxytetradecanoyl-[acyl-carrier protein]; Dodecanoyl-[acyl-carrier protein]; Acetoacetyl-[acp]; Butyryl-[acp]; 3-Oxohexanoyl-[acp]; (3R)-3-Hydroxyhexanoyl-[acyl-carrier protein]; trans-Hex-2-enoyl-[acp]; Hexanoyl-[acp]; 3-Oxooctanoyl-[acp]; trans-Oct-2-enoyl-[acp]; Octanoyl-[acp]; 3-Oxodecanoyl-[acp]; trans-Dec-2-enoyl-[acp]; Decanoyl-[acp]; 3-Oxododecanoyl-[acp]; (3R)-3-Hydroxydodecanoyl-[acyl-carrier protein]; trans-Dodec-2-enoyl-[acp]; 3-Oxotetradecanoyl-[acp]; trans-Tetradec-2-enoyl-[acp]; Tetradecanoyl-[acp]; 3-Oxohexadecanoyl-[acp]; trans-Hexadec-2-enoyl-[acp]; Hexadecanoyl-[acp]; Octanoic acid; Tetradecanoic acid; (9Z)-Hexadecenoic acid; 3-Oxostearoyl-[acp]; (3R)-3-Hydroxyoctadecanoyl-[acyl-carrier protein]; (2E)-Octadecenoyl-[acp]; Hexadecenoyl-[acyl-carrier protein]; Long-chain acyl-[acyl-carrier protein]; n-7 Unsaturated acyl-[acyl-carrier protein]

Name of this pathway: Fatty acid biosynthesis - Methanobrevibacter millerae
KEGG pathway mmil00061
Class: Metabolism > Lipid metabolism

Modules complete in this genome:
beta-Oxidation, acyl-CoA synthesis (M00086)

Related pathways:
Citrate cycle (TCA cycle); Fatty acid degradation; beta-Alanine metabolism; Glycerophospholipid metabolism; Pyruvate metabolism; Lipoic acid metabolism
